Organism: Dorcoceras hygrometricum
Source: PlantRegMap
Method: promoter scan with the factor's binding motif, no further support

Genes with the motif in their promoter (144):
F511_05420, F511_17138, F511_09126, F511_18482, F511_00237, F511_25072, F511_12598, F511_07820, F511_22244, F511_23089, F511_41906, F511_36474, F511_41248, F511_45832, F511_15059, F511_04963, F511_39460, F511_27424, F511_44281, F511_45964, F511_11221, F511_22130, F511_04070, F511_31435, F511_05761,
F511_16128, F511_39280, F511_01453, F511_32648, F511_10838, F511_00268, F511_39666, F511_43532, F511_01272, F511_35410, F511_00796, F511_09181, F511_03459, F511_24682, F511_14063, F511_22826, F511_07848, F511_47139, F511_40702, F511_00515, F511_43030, F511_33682, F511_43121, F511_02270, F511_45135,
F511_34770, F511_36779, F511_40278, F511_15717, F511_34311, F511_40550, F511_13993, F511_30646, F511_04387, F511_01355, F511_26614, F511_40205, F511_31386, F511_18355, F511_47652, F511_39988, F511_36678, F511_04346, F511_36836, F511_13992, F511_01348, F511_06008, F511_00798, F511_17588, F511_06071,
F511_27159, F511_45542, F511_34245, F511_25916, F511_17361, F511_02069, F511_30567, F511_30379, F511_23402, F511_27085, F511_01589, F511_36642, F511_02684, F511_43032, F511_12969, F511_37170, F511_05381, F511_13626, F511_36357, F511_00326, F511_28873, F511_28138, F511_09610, F511_45213, F511_34154,
F511_38231, F511_24230, F511_18229, F511_26667, F511_39068, F511_16433, F511_28914, F511_43566, F511_44856, F511_28120, F511_20428, F511_13523, F511_04508, F511_30566, F511_34915, F511_34956, F511_44603, F511_06465, F511_09500, F511_17915, F511_39281, F511_41654, F511_11110, F511_10865, F511_16517,
F511_33281, F511_36834, F511_15245, F511_05287, F511_32390, F511_25126, F511_01557, F511_45328, F511_42854, F511_27018, F511_22067, F511_13457, F511_19484, F511_09331, F511_38284, F511_07421, F511_25018, F511_44846, F511_38737

Regulon: F511_25476 targets
